Thiamine biosynthesis in Woeseia oceani XK5

Genome GCF_001677435.1 (Gammaproteobacteria); 1 of 11 orthologous groups present.

- ThiL, Thiamine monophosphate kinase (COG0611; EC 2.7.4.16): BA177_RS06340 (WP_068619001.1, 323 aa)
Not found in this genome: ThiC (COG0422), ThiD (COG0351), ThiS (COG2104), ThiE (COG0352), ThiI (COG0301), ThiG (COG2022), ThiH (COG1060), ThiM (COG2145), ThiN (COG1564), ThiR (COG1992)
